Pathway: Spliceosome - Semicossyphus pulcher (California sheephead)
KEGG pathway spul03040
Organism: Semicossyphus pulcher (California sheephead) (Eukaryotes > Animals > Fishes > other Teleostei)
Genes are placed on KEGG's reference pathway by orthology. The organism may not use every step.
Class: Genetic Information Processing > Transcription

[Genes]
  hsc70 (138583911): (RefSeq) heat shock cognate 71 kDa protein [K03283]
  hspa1b (138589542): (RefSeq) heat shock 70 kDa protein-like [K03283]
  138596826: heat shock cognate 71 kDa protein-like [K03283]
  138604143: heat shock 70 kDa protein 1-like [K03283]
  138604292: heat shock 70 kDa protein 1 [K03283]
  138604326: heat shock 70 kDa protein 1-like [K03283]
  hspa8 (138604989): (RefSeq) heat shock cognate 71 kDa protein [K03283]
  snw1 (138583786): SNW domain-containing protein 1 [K06063]
  ppie (138590887): peptidyl-prolyl isomerase E (cyclophilin E) [K09564; EC 5.2.1.8]
  ppih (138590080): peptidyl-prolyl isomerase H (cyclophilin H) [K09567; EC 5.2.1.8]
  prpf19 (138598219): pre-mRNA-processing factor 19 [K10599; EC 2.3.2.27]
  snrpb (138606044): small nuclear ribonucleoprotein B and B' [K11086]
  snrpd1 (138609051): small nuclear ribonucleoprotein D1 [K11087]
  138602205: small nuclear ribonucleoprotein D3 [K11088]
  snrpa (138597160): U1 small nuclear ribonucleoprotein A [K11091]
  snrpa1 (138590812): U2 small nuclear ribonucleoprotein A' [K11092]
  snrnp70 (138602635): U1 small nuclear ribonucleoprotein 70kDa [K11093]
  snrpb2 (138594816): U2 small nuclear ribonucleoprotein B'' [K11094]
  snrpc (138606376): U1 small nuclear ribonucleoprotein C [K11095]
  snrpd2 (138597017): small nuclear ribonucleoprotein D2 [K11096]
  snrpe (138605863): small nuclear ribonucleoprotein E [K11097]
  snrpf (138599635): small nuclear ribonucleoprotein F [K11098]
  sart1 (138595153): U4/U6.U5 tri-snRNP-associated protein 1 [K11984]
  lsm2 (138607754): U6 snRNA-associated Sm-like protein LSm2 [K12621]
  lsm3 (138606000): U6 snRNA-associated Sm-like protein LSm3 [K12622]
  lsm4 (138607745): U6 snRNA-associated Sm-like protein LSm4 [K12623]
  lsm5 (138596061): U6 snRNA-associated Sm-like protein LSm5 [K12624]
  lsm6 (138595088): U6 snRNA-associated Sm-like protein LSm6 [K12625]
  lsm7 (138607601): U6 snRNA-associated Sm-like protein LSm7 [K12626]
  lsm8 (138599615): U6 snRNA-associated Sm-like protein LSm8 [K12627]
  prpf4 (138602451): U4/U6 small nuclear ribonucleoprotein PRP4 [K12662]
  ppil1 (138606104): peptidyl-prolyl cis-trans isomerase-like 1 [K12733; EC 5.2.1.8]
  hnrnpa1b (138590293): heterogeneous nuclear ribonucleoprotein A1/A3 [K12741]
  hnrnpa3 (138592817): heterogeneous nuclear ribonucleoprotein A1/A3 [K12741]
  ddx46 (138597519): ATP-dependent RNA helicase DDX46/PRP5 [K12811; EC 5.6.2.7]
  ddx39b (138608984): ATP-dependent RNA helicase UAP56/SUB2 [K12812; EC 5.6.2.7]
  dhx16 (138583628): pre-mRNA-splicing factor ATP-dependent RNA helicase DHX16 [K12813; EC 5.6.2.6]
  dhx38 (138585061): pre-mRNA-splicing factor ATP-dependent RNA helicase DHX38/PRP16 [K12815; EC 5.6.2.6]
  cdc40 (138584755): pre-mRNA-processing factor 17 [K12816]
  prpf18 (138612722): pre-mRNA-splicing factor 18 [K12817]
  slu7 (138598178): pre-mRNA-processing factor SLU7 [K12819]
  prpf40a (138592412): pre-mRNA-processing factor 40 [K12821]
  rbm25a (138590988): RNA-binding protein 25 [K12822]
  rbm25b (138610856): RNA-binding protein 25 [K12822]
  138594284: ATP-dependent RNA helicase DDX5/DBP2 [K12823; EC 5.6.2.7]
  ddx5 (138604010): ATP-dependent RNA helicase DDX5/DBP2 [K12823; EC 5.6.2.7]
  138605510: transcription elongation regulator 1 [K12824]
  sf3a1 (138609931): splicing factor 3A subunit 1 [K12825]
  sf3a2 (138611963): splicing factor 3A subunit 2 [K12826]
  sf3a3 (138608621): splicing factor 3A subunit 3 [K12827]
  sf3b1 (138591984): splicing factor 3B subunit 1 [K12828]
  sf3b2 (138601218): splicing factor 3B subunit 2 [K12829]
  sf3b3 (138613259): splicing factor 3B subunit 3 [K12830]
  sf3b4 (138609124): splicing factor 3B subunit 4 [K12831]
  sf3b5 (138588916): splicing factor 3B subunit 5 [K12832]
  sf3b6 (138584995): pre-mRNA branch site protein p14 [K12833]
  phf5a (138593923): PHD finger-like domain-containing protein 5A [K12834]
  ddx42 (138604295): ATP-dependent RNA helicase DDX42 [K12835; EC 5.6.2.7]
  u2af1 (138592370): splicing factor U2AF 35 kDa subunit [K12836]
  138603540: splicing factor U2AF 35 kDa subunit [K12836]
  u2af2a (138583955): splicing factor U2AF 65 kDa subunit [K12837]
  138608294: splicing factor U2AF 65 kDa subunit [K12837]
  138596222: poly(U)-binding-splicing factor PUF60 [K12838]
  puf60a (138611478): poly(U)-binding-splicing factor PUF60 [K12838]
  smndc1 (138588492): survival of motor neuron-related-splicing factor 30 [K12839]
  rbm17 (138599477): splicing factor 45 [K12840]
  cherp (138607553): calcium homeostasis endoplasmic reticulum protein [K12841]
  138594865: U2-associated protein SR140 [K12842]
  u2surp (138595729): U2-associated protein SR140 [K12842]
  prpf3 (138583988): U4/U6 small nuclear ribonucleoprotein PRP3 [K12843]
  prpf31 (138584275): U4/U6 small nuclear ribonucleoprotein PRP31 [K12844]
  snu13b (138593739): U4/U6 small nuclear ribonucleoprotein SNU13 [K12845]
  snrnp27 (138610513): U4/U6.U5 tri-snRNP-associated protein 3 [K12846]
  usp39 (138610769): U4/U6.U5 tri-snRNP-associated protein 2 [K12847]
  zmat2 (138598654): U4/U6.U5 tri-snRNP component SNU23 [K12848]
  prpf38a (138607600): pre-mRNA-splicing factor 38A [K12849]
  prpf38b (138612085): pre-mRNA-splicing factor 38B [K12850]
  eftud2 (138604038): 116 kDa U5 small nuclear ribonucleoprotein component [K12852]
  snrnp200 (138609935): pre-mRNA-splicing helicase BRR2 [K12854; EC 5.6.2.6]
  prpf6 (138590214): pre-mRNA-processing factor 6 [K12855]
  prpf8 (138596863): pre-mRNA-processing factor 8 [K12856]
  snrnp40 (138609104): Prp8 binding protein [K12857]
  ddx23 (138589906): ATP-dependent RNA helicase DDX23/PRP28 [K12858; EC 5.6.2.7]
  txnl4a (138609062): U5 snRNP protein, DIM1 family [K12859]
  cdc5l (138589017): pre-mRNA-splicing factor CDC5/CEF1 [K12860]
  bcas2 (138590037): pre-mRNA-splicing factor SPF27 [K12861]
  plrg1 (138594831): pleiotropic regulator 1 [K12862]
  cwc15 (138602631): protein CWC15 [K12863]
  ctnnbl1 (138589938): beta-catenin-like protein 1 [K12864]
  pqbp1 (138589958): polyglutamine-binding protein 1 [K12865]
  wbp11 (138604161): WW domain-binding protein 11 [K12866]
  xab2 (138603131): pre-mRNA-splicing factor SYF1 [K12867]
  syf2 (138591093): pre-mRNA-splicing factor SYF2 [K12868]
  crnkl1 (138613335): crooked neck [K12869]
  isy1 (138606053): pre-mRNA-splicing factor ISY1 [K12870]
  ccdc12 (138584096): coiled-coil domain-containing protein 12 [K12871]
  rbm22 (138598359): pre-mRNA-splicing factor RBM22/SLT11 [K12872]
  bud31 (138604285): bud site selection protein 31 [K12873]
  aqr (138591712): intron-binding protein aquarius [K12874]
  acin1b (138600382): apoptotic chromatin condensation inducer in the nucleus [K12875]
  acin1a (138612023): apoptotic chromatin condensation inducer in the nucleus [K12875]
  rbm8a (138584059): RNA-binding protein 8A [K12876]
  magoh (138607561): protein mago nashi [K12877]
  thoc1 (138611787): THO complex subunit 1 [K12878]
  thoc2 (138594518): THO complex subunit 2 [K12879]
  thoc3 (138598251): THO complex subunit 3 [K12880]
  alyref (138604299): THO complex subunit 4 [K12881]
  138605007: THO complex subunit 4 [K12881]
  ncbp1 (138598148): nuclear cap-binding protein subunit 1 [K12882]
  ncbp2 (138607544): nuclear cap-binding protein subunit 2 [K12883]
  hnrnpcb (138600391): heterogeneous nuclear ribonucleoprotein C1/C2 [K12884]
  138611447: heterogeneous nuclear ribonucleoprotein C1/C2 [K12884]
  rbmx (138598199): heterogeneous nuclear ribonucleoprotein G [K12885]
  hnrpkl (138602029): heterogeneous nuclear ribonucleoprotein K [K12886]
  hnrnpk (138609974): heterogeneous nuclear ribonucleoprotein K [K12886]
  hnrnpm (138607134): heterogeneous nuclear ribonucleoprotein M [K12887]
  hnrnpub (138610781): heterogeneous nuclear ribonucleoprotein U [K12888]
  srsf1a (138596829): serine/arginine-rich splicing factor 1 [K12890]
  138604560: serine/arginine-rich splicing factor 1 [K12890]
  srsf2a (138593927): serine/arginine-rich splicing factor 2/8 [K12891]
  srsf2b (138604313): serine/arginine-rich splicing factor 2/8 [K12891]
  srsf3b (138605808): serine/arginine-rich splicing factor 3 [K12892]
  srsf3a (138606370): serine/arginine-rich splicing factor 3 [K12892]
  srsf5b (138584514): serine/arginine-rich splicing factor 4/5/6 [K12893]
  138589325: serine/arginine-rich splicing factor 4/5/6 [K12893]
  srsf5a (138591741): serine/arginine-rich splicing factor 4/5/6 [K12893]
  srsf4 (138608706): serine/arginine-rich splicing factor 4/5/6 [K12893]
  srsf7a (138597122): serine/arginine-rich splicing factor 7 [K12896]
  138591058: transformer-2 protein [K12897]
  tra2b (138592703): transformer-2 protein [K12897]
  tra2a (138608860): transformer-2 protein [K12897]
  eif4a3 (138594254): ATP-dependent RNA helicase [K13025; EC 5.6.2.7]
  sf1 (138600620): splicing factor 1 [K13095]
  taf15 (138596867): RNA-binding protein FUS [K13098]
  fus (138603952): RNA-binding protein FUS [K13098]
  gpkow (138589956): G patch domain and KOW motifs-containing protein [K13101]
  bud13 (138602202): pre-mRNA-splicing factor CWC26 [K13106]
  rbmx2 (138598925): RNA-binding motif protein, X-linked 2 [K13107]
  snip1 (138583807): smad nuclear-interacting protein 1 [K13108]
  thoc5 (138610341): THO complex subunit 5 [K13174]
  thoc6 (138604205): THO complex subunit 6 [K13175]
  thoc7 (138605986): THO complex subunit 7 [K13176]
  138583283: U2 spliceosomal RNA [K14277]
  138583294: U2 spliceosomal RNA [K14277]
  138583305: U2 spliceosomal RNA [K14277]
  138583317: U2 spliceosomal RNA [K14277]
  138583324: U2 spliceosomal RNA [K14277]
  138583330: U2 spliceosomal RNA [K14277]
  138583343: U2 spliceosomal RNA [K14277]
  138583354: U2 spliceosomal RNA [K14277]
  138583366: U2 spliceosomal RNA [K14277]
  138583378: U2 spliceosomal RNA [K14277]
  138587367: U2 spliceosomal RNA [K14277]
  138597553: U2 spliceosomal RNA [K14277]
  138597554: U2 spliceosomal RNA [K14277]
  138597555: U2 spliceosomal RNA [K14277]
  138597556: U2 spliceosomal RNA [K14277]
  138597557: U2 spliceosomal RNA [K14277]
  138597558: U2 spliceosomal RNA [K14277]
  138613588: U2 spliceosomal RNA [K14277]
  138613594: U2 spliceosomal RNA [K14277]
  138613607: U2 spliceosomal RNA [K14277]
  138613618: U2 spliceosomal RNA [K14277]
  138613630: U2 spliceosomal RNA [K14277]
  138613641: U2 spliceosomal RNA [K14277]
  138613648: U2 spliceosomal RNA [K14277]
  138613654: U2 spliceosomal RNA [K14277]
  138613665: U2 spliceosomal RNA [K14277]
  138613676: U2 spliceosomal RNA [K14277]
  138613688: U2 spliceosomal RNA [K14277]
  138613699: U2 spliceosomal RNA [K14277]
  138613711: U2 spliceosomal RNA [K14277]
  138613715: U2 spliceosomal RNA [K14277]
  138613716: U2 spliceosomal RNA [K14277]
  138613717: U2 spliceosomal RNA [K14277]
  138613718: U2 spliceosomal RNA [K14277]
  138613719: U2 spliceosomal RNA [K14277]
  138613721: U2 spliceosomal RNA [K14277]
  138613722: U2 spliceosomal RNA [K14277]
  138613723: U2 spliceosomal RNA [K14277]
  138613724: U2 spliceosomal RNA [K14277]
  138613725: U2 spliceosomal RNA [K14277]
  138613726: U2 spliceosomal RNA [K14277]
  138613727: U2 spliceosomal RNA [K14277]
  138613728: U2 spliceosomal RNA [K14277]
  138613729: U2 spliceosomal RNA [K14277]
  138613730: U2 spliceosomal RNA [K14277]
  138613731: U2 spliceosomal RNA [K14277]
  138613732: U2 spliceosomal RNA [K14277]
  138613733: U2 spliceosomal RNA [K14277]
  138613734: U2 spliceosomal RNA [K14277]
  138613735: U2 spliceosomal RNA [K14277]
  138613737: U2 spliceosomal RNA [K14277]
  138613738: U2 spliceosomal RNA [K14277]
  138613739: U2 spliceosomal RNA [K14277]
  138613740: U2 spliceosomal RNA [K14277]
  138613741: U2 spliceosomal RNA [K14277]
  138613742: U2 spliceosomal RNA [K14277]
  138613743: U2 spliceosomal RNA [K14277]
  138613744: U2 spliceosomal RNA [K14277]
  138613745: U2 spliceosomal RNA [K14277]
  138613746: U2 spliceosomal RNA [K14277]
  138613747: U2 spliceosomal RNA [K14277]
  138613748: U2 spliceosomal RNA [K14277]
  138613749: U2 spliceosomal RNA [K14277]
  138613750: U2 spliceosomal RNA [K14277]
  138613751: U2 spliceosomal RNA [K14277]
  138613753: U2 spliceosomal RNA [K14277]
  138613754: U2 spliceosomal RNA [K14277]
  138613755: U2 spliceosomal RNA [K14277]
  138613756: U2 spliceosomal RNA [K14277]
  138613757: U2 spliceosomal RNA [K14277]
  138613759: U2 spliceosomal RNA [K14277]
  138613760: U2 spliceosomal RNA [K14277]
  138613761: U2 spliceosomal RNA [K14277]
  138613762: U2 spliceosomal RNA [K14277]
  138613763: U2 spliceosomal RNA [K14277]
  138613764: U2 spliceosomal RNA [K14277]
  138613765: U2 spliceosomal RNA [K14277]
  138613766: U2 spliceosomal RNA [K14277]
  138613767: U2 spliceosomal RNA [K14277]
  138613768: U2 spliceosomal RNA [K14277]
  138613769: U2 spliceosomal RNA [K14277]
  138613770: U2 spliceosomal RNA [K14277]
  138613771: U2 spliceosomal RNA [K14277]
  138613772: U2 spliceosomal RNA [K14277]
  138613773: U2 spliceosomal RNA [K14277]
  138613774: U2 spliceosomal RNA [K14277]
  138613775: U2 spliceosomal RNA [K14277]
  138613776: U2 spliceosomal RNA [K14277]
  138613777: U2 spliceosomal RNA [K14277]
  138613778: U2 spliceosomal RNA [K14277]
  138613780: U2 spliceosomal RNA [K14277]
  138613781: U2 spliceosomal RNA [K14277]
  138613782: U2 spliceosomal RNA [K14277]
  138613783: U2 spliceosomal RNA [K14277]
  138613784: U2 spliceosomal RNA [K14277]
  138613785: U2 spliceosomal RNA [K14277]
  138613786: U2 spliceosomal RNA [K14277]
  138613787: U2 spliceosomal RNA [K14277]
  138613788: U2 spliceosomal RNA [K14277]
  138613789: U2 spliceosomal RNA [K14277]
  138613790: U2 spliceosomal RNA [K14277]
  138613791: U2 spliceosomal RNA [K14277]
  138613792: U2 spliceosomal RNA [K14277]
  138613793: U2 spliceosomal RNA [K14277]
  138613794: U2 spliceosomal RNA [K14277]
  138613795: U2 spliceosomal RNA [K14277]
  138613796: U2 spliceosomal RNA [K14277]
  138613797: U2 spliceosomal RNA [K14277]
  138613798: U2 spliceosomal RNA [K14277]
  138613799: U2 spliceosomal RNA [K14277]
  138613800: U2 spliceosomal RNA [K14277]
  138613801: U2 spliceosomal RNA [K14277]
  138613802: U2 spliceosomal RNA [K14277]
  138613803: U2 spliceosomal RNA [K14277]
  138613804: U2 spliceosomal RNA [K14277]
  138613805: U2 spliceosomal RNA [K14277]
  138613806: U2 spliceosomal RNA [K14277]
  138613807: U2 spliceosomal RNA [K14277]
  138613808: U2 spliceosomal RNA [K14277]
  138613809: U2 spliceosomal RNA [K14277]
  138613810: U2 spliceosomal RNA [K14277]
  138613811: U2 spliceosomal RNA [K14277]
  138613812: U2 spliceosomal RNA [K14277]
  138613813: U2 spliceosomal RNA [K14277]
  138613814: U2 spliceosomal RNA [K14277]
  138613815: U2 spliceosomal RNA [K14277]
  138613816: U2 spliceosomal RNA [K14277]
  138613817: U2 spliceosomal RNA [K14277]
  138613818: U2 spliceosomal RNA [K14277]
  138613819: U2 spliceosomal RNA [K14277]
  138613820: U2 spliceosomal RNA [K14277]
  138613821: U2 spliceosomal RNA [K14277]
  138613822: U2 spliceosomal RNA [K14277]
  138613823: U2 spliceosomal RNA [K14277]
  138613824: U2 spliceosomal RNA [K14277]
  138613825: U2 spliceosomal RNA [K14277]
  138613826: U2 spliceosomal RNA [K14277]
  138613827: U2 spliceosomal RNA [K14277]
  138613828: U2 spliceosomal RNA [K14277]
  138613829: U2 spliceosomal RNA [K14277]
  138613830: U2 spliceosomal RNA [K14277]
  138613831: U2 spliceosomal RNA [K14277]
  138613832: U2 spliceosomal RNA [K14277]
  138613833: U2 spliceosomal RNA [K14277]
  138613834: U2 spliceosomal RNA [K14277]
  138613835: U2 spliceosomal RNA [K14277]
  138613836: U2 spliceosomal RNA [K14277]
  138613837: U2 spliceosomal RNA [K14277]
  138613838: U2 spliceosomal RNA [K14277]
  138613839: U2 spliceosomal RNA [K14277]
  138613840: U2 spliceosomal RNA [K14277]
  138613841: U2 spliceosomal RNA [K14277]
  138613842: U2 spliceosomal RNA [K14277]
  138613843: U2 spliceosomal RNA [K14277]
  138613844: U2 spliceosomal RNA [K14277]
  138613845: U2 spliceosomal RNA [K14277]
  138613846: U2 spliceosomal RNA [K14277]
  138613847: U2 spliceosomal RNA [K14277]
  138613848: U2 spliceosomal RNA [K14277]
  138613849: U2 spliceosomal RNA [K14277]
  138613850: U2 spliceosomal RNA [K14277]
  138613851: U2 spliceosomal RNA [K14277]
  138613852: U2 spliceosomal RNA [K14277]
  138613853: U2 spliceosomal RNA [K14277]
  138613854: U2 spliceosomal RNA [K14277]
  138613855: U2 spliceosomal RNA [K14277]
  138613856: U2 spliceosomal RNA [K14277]
  138613857: U2 spliceosomal RNA [K14277]
  138613858: U2 spliceosomal RNA [K14277]
  138613859: U2 spliceosomal RNA [K14277]
  138613860: U2 spliceosomal RNA [K14277]
  138613861: U2 spliceosomal RNA [K14277]
  138613862: U2 spliceosomal RNA [K14277]
  138613863: U2 spliceosomal RNA [K14277]
  138613864: U2 spliceosomal RNA [K14277]
  138613866: U2 spliceosomal RNA [K14277]
  138613867: U2 spliceosomal RNA [K14277]
  138613868: U2 spliceosomal RNA [K14277]
  138613869: U2 spliceosomal RNA [K14277]
  138613870: U2 spliceosomal RNA [K14277]
  138613871: U2 spliceosomal RNA [K14277]
  138613872: U2 spliceosomal RNA [K14277]
  138613873: U2 spliceosomal RNA [K14277]
  138613874: U2 spliceosomal RNA [K14277]
  138613875: U2 spliceosomal RNA [K14277]
  138613876: U2 spliceosomal RNA [K14277]
  138613877: U2 spliceosomal RNA [K14277]
  138613878: U2 spliceosomal RNA [K14277]
  138613879: U2 spliceosomal RNA [K14277]
  138613880: U2 spliceosomal RNA [K14277]
  138613881: U2 spliceosomal RNA [K14277]
  138613882: U2 spliceosomal RNA [K14277]
  138613883: U2 spliceosomal RNA [K14277]
  138613884: U2 spliceosomal RNA [K14277]
  138613885: U2 spliceosomal RNA [K14277]
  138613886: U2 spliceosomal RNA [K14277]
  138613887: U2 spliceosomal RNA [K14277]
  138613888: U2 spliceosomal RNA [K14277]
  138613889: U2 spliceosomal RNA [K14277]
  138613890: U2 spliceosomal RNA [K14277]
  138613892: U2 spliceosomal RNA [K14277]
  138613893: U2 spliceosomal RNA [K14277]
  138613894: U2 spliceosomal RNA [K14277]
  138613895: U2 spliceosomal RNA [K14277]
  138613896: U2 spliceosomal RNA [K14277]
  138613897: U2 spliceosomal RNA [K14277]
  138613898: U2 spliceosomal RNA [K14277]
  138613899: U2 spliceosomal RNA [K14277]
  138613900: U2 spliceosomal RNA [K14277]
  138613901: U2 spliceosomal RNA [K14277]
  138613902: U2 spliceosomal RNA [K14277]
  138613903: U2 spliceosomal RNA [K14277]
  138613904: U2 spliceosomal RNA [K14277]
  138613905: U2 spliceosomal RNA [K14277]
  138613906: U2 spliceosomal RNA [K14277]
  138613907: U2 spliceosomal RNA [K14277]
  138613908: U2 spliceosomal RNA [K14277]
  138613909: U2 spliceosomal RNA [K14277]
  138613910: U2 spliceosomal RNA [K14277]
  138613911: U2 spliceosomal RNA [K14277]
  138613913: U2 spliceosomal RNA [K14277]
  138613914: U2 spliceosomal RNA [K14277]
  138613915: U2 spliceosomal RNA [K14277]
  138613916: U2 spliceosomal RNA [K14277]
  138613917: U2 spliceosomal RNA [K14277]
  138613919: U2 spliceosomal RNA [K14277]
  138613920: U2 spliceosomal RNA [K14277]
  138613921: U2 spliceosomal RNA [K14277]
  138613922: U2 spliceosomal RNA [K14277]
  138613923: U2 spliceosomal RNA [K14277]
  138613924: U2 spliceosomal RNA [K14277]
  138613925: U2 spliceosomal RNA [K14277]
  138613926: U2 spliceosomal RNA [K14277]
  138613927: U2 spliceosomal RNA [K14277]
  138613928: U2 spliceosomal RNA [K14277]
  138613929: U2 spliceosomal RNA [K14277]
  138613930: U2 spliceosomal RNA [K14277]
  138613931: U2 spliceosomal RNA [K14277]
  138613932: U2 spliceosomal RNA [K14277]
  138613933: U2 spliceosomal RNA [K14277]
  138613935: U2 spliceosomal RNA [K14277]
  138613936: U2 spliceosomal RNA [K14277]
  138613937: U2 spliceosomal RNA [K14277]
  138613938: U2 spliceosomal RNA [K14277]
  138613939: U2 spliceosomal RNA [K14277]
  138613940: U2 spliceosomal RNA [K14277]
  138613941: U2 spliceosomal RNA [K14277]
  138613942: U2 spliceosomal RNA [K14277]
  138613943: U2 spliceosomal RNA [K14277]
  138613944: U2 spliceosomal RNA [K14277]
  138613945: U2 spliceosomal RNA [K14277]
  138613946: U2 spliceosomal RNA [K14277]
  138613947: U2 spliceosomal RNA [K14277]
  138613948: U2 spliceosomal RNA [K14277]
  138613949: U2 spliceosomal RNA [K14277]
  138613950: U2 spliceosomal RNA [K14277]
  138613951: U2 spliceosomal RNA [K14277]
  138613952: U2 spliceosomal RNA [K14277]
  138613953: U2 spliceosomal RNA [K14277]
  138613954: U2 spliceosomal RNA [K14277]
  138613955: U2 spliceosomal RNA [K14277]
  138613956: U2 spliceosomal RNA [K14277]
  138613957: U2 spliceosomal RNA [K14277]
  138613958: U2 spliceosomal RNA [K14277]
  138613960: U2 spliceosomal RNA [K14277]
  138613961: U2 spliceosomal RNA [K14277]
  138613962: U2 spliceosomal RNA [K14277]
  138613963: U2 spliceosomal RNA [K14277]
  138613964: U2 spliceosomal RNA [K14277]
  138613965: U2 spliceosomal RNA [K14277]
  138613966: U2 spliceosomal RNA [K14277]
  138613967: U2 spliceosomal RNA [K14277]
  138613973: U2 spliceosomal RNA [K14277]
  138613974: U2 spliceosomal RNA [K14277]
  138613977: U2 spliceosomal RNA [K14277]
  138613981: U2 spliceosomal RNA [K14277]
  138613984: U2 spliceosomal RNA [K14277]
  138613989: U2 spliceosomal RNA [K14277]
  138613995: U2 spliceosomal RNA [K14277]
  138614006: U2 spliceosomal RNA [K14277]
  138614017: U2 spliceosomal RNA [K14277]
  138614028: U2 spliceosomal RNA [K14277]
  138614039: U2 spliceosomal RNA [K14277]
  138614045: U2 spliceosomal RNA [K14277]
  138614051: U2 spliceosomal RNA [K14277]
  138614063: U2 spliceosomal RNA [K14277]
  138614074: U2 spliceosomal RNA [K14277]
  138614086: U2 spliceosomal RNA [K14277]
  138614098: U2 spliceosomal RNA [K14277]
  138614110: U2 spliceosomal RNA [K14277]
  138583281: U5 spliceosomal RNA [K14279]
  138583282: U5 spliceosomal RNA [K14279]
  138583284: U5 spliceosomal RNA [K14279]
  138583285: U5 spliceosomal RNA [K14279]
  138583286: U5 spliceosomal RNA [K14279]
  138583287: U5 spliceosomal RNA [K14279]
  138583288: U5 spliceosomal RNA [K14279]
  138583289: U5 spliceosomal RNA [K14279]
  138583290: U5 spliceosomal RNA [K14279]
  138583291: U5 spliceosomal RNA [K14279]
  138583292: U5 spliceosomal RNA [K14279]
  138583293: U5 spliceosomal RNA [K14279]
  138583295: U5 spliceosomal RNA [K14279]
  138583296: U5 spliceosomal RNA [K14279]
  138583297: U5 spliceosomal RNA [K14279]
  138583298: U5 spliceosomal RNA [K14279]
  138583299: U5 spliceosomal RNA [K14279]
  138583300: U5 spliceosomal RNA [K14279]
  138583301: U5 spliceosomal RNA [K14279]
  138583302: U5 spliceosomal RNA [K14279]
  138583303: U5 spliceosomal RNA [K14279]
  138583304: U5 spliceosomal RNA [K14279]
  138583307: U5 spliceosomal RNA [K14279]
  138583308: U5 spliceosomal RNA [K14279]
  138583309: U5 spliceosomal RNA [K14279]
  138583310: U5 spliceosomal RNA [K14279]
  138583311: U5 spliceosomal RNA [K14279]
  138583312: U5 spliceosomal RNA [K14279]
  138583313: U5 spliceosomal RNA [K14279]
  138583314: U5 spliceosomal RNA [K14279]
  138583315: U5 spliceosomal RNA [K14279]
  138583316: U5 spliceosomal RNA [K14279]
  138583318: U5 spliceosomal RNA [K14279]
  138583319: U5 spliceosomal RNA [K14279]
  138583320: U5 spliceosomal RNA [K14279]
  138583321: U5 spliceosomal RNA [K14279]
  138583323: U5 spliceosomal RNA [K14279]
  138583325: U5 spliceosomal RNA [K14279]
  138583326: U5 spliceosomal RNA [K14279]
  138583327: U5 spliceosomal RNA [K14279]
  138583328: U5 spliceosomal RNA [K14279]
  138583329: U5 spliceosomal RNA [K14279]
  138583331: U5 spliceosomal RNA [K14279]
  138583332: U5 spliceosomal RNA [K14279]
  138583334: U5 spliceosomal RNA [K14279]
  138583335: U5 spliceosomal RNA [K14279]
  138583336: U5 spliceosomal RNA [K14279]
  138583337: U5 spliceosomal RNA [K14279]
  138583338: U5 spliceosomal RNA [K14279]
  138583340: U5 spliceosomal RNA [K14279]
  138583341: U5 spliceosomal RNA [K14279]
  138583342: U5 spliceosomal RNA [K14279]
  138583344: U5 spliceosomal RNA [K14279]
  138583345: U5 spliceosomal RNA [K14279]
  138583346: U5 spliceosomal RNA [K14279]
  138583347: U5 spliceosomal RNA [K14279]
  138583348: U5 spliceosomal RNA [K14279]
  138583349: U5 spliceosomal RNA [K14279]
  138583350: U5 spliceosomal RNA [K14279]
  138583351: U5 spliceosomal RNA [K14279]
  138583352: U5 spliceosomal RNA [K14279]
  138583353: U5 spliceosomal RNA [K14279]
  138583356: U5 spliceosomal RNA [K14279]
  138583357: U5 spliceosomal RNA [K14279]
  138583358: U5 spliceosomal RNA [K14279]
  138583359: U5 spliceosomal RNA [K14279]
  138583360: U5 spliceosomal RNA [K14279]
  138583361: U5 spliceosomal RNA [K14279]
  138583362: U5 spliceosomal RNA [K14279]
  138583363: U5 spliceosomal RNA [K14279]
  138583364: U5 spliceosomal RNA [K14279]
  138583365: U5 spliceosomal RNA [K14279]
  138583367: U5 spliceosomal RNA [K14279]
  138583368: U5 spliceosomal RNA [K14279]
  138583369: U5 spliceosomal RNA [K14279]
  138583370: U5 spliceosomal RNA [K14279]
  138583372: U5 spliceosomal RNA [K14279]
  138583373: U5 spliceosomal RNA [K14279]
  138583374: U5 spliceosomal RNA [K14279]
  138583375: U5 spliceosomal RNA [K14279]
  138583376: U5 spliceosomal RNA [K14279]
  138583377: U5 spliceosomal RNA [K14279]
  138583379: U5 spliceosomal RNA [K14279]
  138583380: U5 spliceosomal RNA [K14279]
  138583381: U5 spliceosomal RNA [K14279]
  138583382: U5 spliceosomal RNA [K14279]
  138583383: U5 spliceosomal RNA [K14279]
  138590436: U5 spliceosomal RNA [K14279]
  138590444: U5 spliceosomal RNA [K14279]
  138594060: U5 spliceosomal RNA [K14279]
  138594063: U5 spliceosomal RNA [K14279]
  138594064: U5 spliceosomal RNA [K14279]
  138594065: U5 spliceosomal RNA [K14279]
  138594066: U5 spliceosomal RNA [K14279]
  138613589: U5 spliceosomal RNA [K14279]
  138613590: U5 spliceosomal RNA [K14279]
  138613591: U5 spliceosomal RNA [K14279]
  138613592: U5 spliceosomal RNA [K14279]
  138613593: U5 spliceosomal RNA [K14279]
  138613595: U5 spliceosomal RNA [K14279]
  138613596: U5 spliceosomal RNA [K14279]
  138613597: U5 spliceosomal RNA [K14279]
  138613598: U5 spliceosomal RNA [K14279]
  138613601: U5 spliceosomal RNA [K14279]
  138613602: U5 spliceosomal RNA [K14279]
  138613603: U5 spliceosomal RNA [K14279]
  138613604: U5 spliceosomal RNA [K14279]
  138613605: U5 spliceosomal RNA [K14279]
  138613606: U5 spliceosomal RNA [K14279]
  138613608: U5 spliceosomal RNA [K14279]
  138613609: U5 spliceosomal RNA [K14279]
  138613610: U5 spliceosomal RNA [K14279]
  138613611: U5 spliceosomal RNA [K14279]
  138613612: U5 spliceosomal RNA [K14279]
  138613613: U5 spliceosomal RNA [K14279]
  138613614: U5 spliceosomal RNA [K14279]
  138613615: U5 spliceosomal RNA [K14279]
  138613616: U5 spliceosomal RNA [K14279]
  138613617: U5 spliceosomal RNA [K14279]
  138613619: U5 spliceosomal RNA [K14279]
  138613620: U5 spliceosomal RNA [K14279]
  138613621: U5 spliceosomal RNA [K14279]
  138613622: U5 spliceosomal RNA [K14279]
  138613623: U5 spliceosomal RNA [K14279]
  138613624: U5 spliceosomal RNA [K14279]
  138613627: U5 spliceosomal RNA [K14279]
  138613628: U5 spliceosomal RNA [K14279]
  138613629: U5 spliceosomal RNA [K14279]
  138613631: U5 spliceosomal RNA [K14279]
  138613632: U5 spliceosomal RNA [K14279]
  138613633: U5 spliceosomal RNA [K14279]
  138613634: U5 spliceosomal RNA [K14279]
  138613635: U5 spliceosomal RNA [K14279]
  138613636: U5 spliceosomal RNA [K14279]
  138613637: U5 spliceosomal RNA [K14279]
  138613638: U5 spliceosomal RNA [K14279]
  138613639: U5 spliceosomal RNA [K14279]
  138613640: U5 spliceosomal RNA [K14279]
  138613643: U5 spliceosomal RNA [K14279]
  138613644: U5 spliceosomal RNA [K14279]
  138613645: U5 spliceosomal RNA [K14279]
  138613646: U5 spliceosomal RNA [K14279]
  138613647: U5 spliceosomal RNA [K14279]
  138613649: U5 spliceosomal RNA [K14279]
  138613650: U5 spliceosomal RNA [K14279]
  138613651: U5 spliceosomal RNA [K14279]
  138613652: U5 spliceosomal RNA [K14279]
  138613653: U5 spliceosomal RNA [K14279]
  138613655: U5 spliceosomal RNA [K14279]
  138613656: U5 spliceosomal RNA [K14279]
  138613657: U5 spliceosomal RNA [K14279]
  138613658: U5 spliceosomal RNA [K14279]
  138613659: U5 spliceosomal RNA [K14279]
  138613660: U5 spliceosomal RNA [K14279]
  138613661: U5 spliceosomal RNA [K14279]
  138613662: U5 spliceosomal RNA [K14279]
  138613663: U5 spliceosomal RNA [K14279]
  138613664: U5 spliceosomal RNA [K14279]
  138613666: U5 spliceosomal RNA [K14279]
  138613667: U5 spliceosomal RNA [K14279]
  138613668: U5 spliceosomal RNA [K14279]
  138613669: U5 spliceosomal RNA [K14279]
  138613670: U5 spliceosomal RNA [K14279]
  138613671: U5 spliceosomal RNA [K14279]
  138613672: U5 spliceosomal RNA [K14279]
  138613673: U5 spliceosomal RNA [K14279]
  138613674: U5 spliceosomal RNA [K14279]
  138613675: U5 spliceosomal RNA [K14279]
  138613677: U5 spliceosomal RNA [K14279]
  138613679: U5 spliceosomal RNA [K14279]
  138613680: U5 spliceosomal RNA [K14279]
  138613681: U5 spliceosomal RNA [K14279]
  138613682: U5 spliceosomal RNA [K14279]
  138613683: U5 spliceosomal RNA [K14279]
  138613684: U5 spliceosomal RNA [K14279]
  138613685: U5 spliceosomal RNA [K14279]
  138613686: U5 spliceosomal RNA [K14279]
  138613689: U5 spliceosomal RNA [K14279]
  138613690: U5 spliceosomal RNA [K14279]
  138613691: U5 spliceosomal RNA [K14279]
  138613692: U5 spliceosomal RNA [K14279]
  138613693: U5 spliceosomal RNA [K14279]
  138613694: U5 spliceosomal RNA [K14279]
  138613695: U5 spliceosomal RNA [K14279]
  138613696: U5 spliceosomal RNA [K14279]
  138613997: U5 spliceosomal RNA [K14279]
  138613998: U5 spliceosomal RNA [K14279]
  138613999: U5 spliceosomal RNA [K14279]
  138614000: U5 spliceosomal RNA [K14279]
  138614001: U5 spliceosomal RNA [K14279]
  138614002: U5 spliceosomal RNA [K14279]
  138614003: U5 spliceosomal RNA [K14279]
  138614004: U5 spliceosomal RNA [K14279]
  138614005: U5 spliceosomal RNA [K14279]
  138614007: U5 spliceosomal RNA [K14279]
  138614008: U5 spliceosomal RNA [K14279]
  138614009: U5 spliceosomal RNA [K14279]
  138614010: U5 spliceosomal RNA [K14279]
  138614011: U5 spliceosomal RNA [K14279]
  138614012: U5 spliceosomal RNA [K14279]
  138614013: U5 spliceosomal RNA [K14279]
  138614014: U5 spliceosomal RNA [K14279]
  138614015: U5 spliceosomal RNA [K14279]
  138614016: U5 spliceosomal RNA [K14279]
  138614018: U5 spliceosomal RNA [K14279]
  138614019: U5 spliceosomal RNA [K14279]
  138614020: U5 spliceosomal RNA [K14279]
  138614021: U5 spliceosomal RNA [K14279]
  138614022: U5 spliceosomal RNA [K14279]
  138614023: U5 spliceosomal RNA [K14279]
  138614024: U5 spliceosomal RNA [K14279]
  138614025: U5 spliceosomal RNA [K14279]
  138614026: U5 spliceosomal RNA [K14279]
  138614027: U5 spliceosomal RNA [K14279]
  138614029: U5 spliceosomal RNA [K14279]
  138614030: U5 spliceosomal RNA [K14279]
  138614031: U5 spliceosomal RNA [K14279]
  138614032: U5 spliceosomal RNA [K14279]
  138614033: U5 spliceosomal RNA [K14279]
  138614034: U5 spliceosomal RNA [K14279]
  138614035: U5 spliceosomal RNA [K14279]
  138614036: U5 spliceosomal RNA [K14279]
  138614037: U5 spliceosomal RNA [K14279]
  138614038: U5 spliceosomal RNA [K14279]
  138614040: U5 spliceosomal RNA [K14279]
  138614041: U5 spliceosomal RNA [K14279]
  138614042: U5 spliceosomal RNA [K14279]
  138614043: U5 spliceosomal RNA [K14279]
  138614044: U5 spliceosomal RNA [K14279]
  138614046: U5 spliceosomal RNA [K14279]
  138614047: U5 spliceosomal RNA [K14279]
  138614048: U5 spliceosomal RNA [K14279]
  138614049: U5 spliceosomal RNA [K14279]
  138614050: U5 spliceosomal RNA [K14279]
  138614052: U5 spliceosomal RNA [K14279]
  138614053: U5 spliceosomal RNA [K14279]
  138614054: U5 spliceosomal RNA [K14279]
  138614055: U5 spliceosomal RNA [K14279]
  138614056: U5 spliceosomal RNA [K14279]
  138614057: U5 spliceosomal RNA [K14279]
  138614058: U5 spliceosomal RNA [K14279]
  138614059: U5 spliceosomal RNA [K14279]
  138614061: U5 spliceosomal RNA [K14279]
  138614062: U5 spliceosomal RNA [K14279]
  138614064: U5 spliceosomal RNA [K14279]
  138614065: U5 spliceosomal RNA [K14279]
  138614066: U5 spliceosomal RNA [K14279]
  138614067: U5 spliceosomal RNA [K14279]
  138614068: U5 spliceosomal RNA [K14279]
  138614069: U5 spliceosomal RNA [K14279]
  138614070: U5 spliceosomal RNA [K14279]
  138614071: U5 spliceosomal RNA [K14279]
  138614072: U5 spliceosomal RNA [K14279]
  138614073: U5 spliceosomal RNA [K14279]
  138614075: U5 spliceosomal RNA [K14279]
  138614077: U5 spliceosomal RNA [K14279]
  138614078: U5 spliceosomal RNA [K14279]
  138614079: U5 spliceosomal RNA [K14279]
  138614080: U5 spliceosomal RNA [K14279]
  138614081: U5 spliceosomal RNA [K14279]
  138614082: U5 spliceosomal RNA [K14279]
  138614083: U5 spliceosomal RNA [K14279]
  138614084: U5 spliceosomal RNA [K14279]
  138614085: U5 spliceosomal RNA [K14279]
  138614087: U5 spliceosomal RNA [K14279]
  138614088: U5 spliceosomal RNA [K14279]
  138614089: U5 spliceosomal RNA [K14279]
  138614090: U5 spliceosomal RNA [K14279]
  138614091: U5 spliceosomal RNA [K14279]
  138614093: U5 spliceosomal RNA [K14279]
  138614094: U5 spliceosomal RNA [K14279]
  138614095: U5 spliceosomal RNA [K14279]
  138614096: U5 spliceosomal RNA [K14279]
  138614097: U5 spliceosomal RNA [K14279]
  138614099: U5 spliceosomal RNA [K14279]
  138614100: U5 spliceosomal RNA [K14279]
  138614101: U5 spliceosomal RNA [K14279]
  138614102: U5 spliceosomal RNA [K14279]
  138614103: U5 spliceosomal RNA [K14279]
  138614104: U5 spliceosomal RNA [K14279]
  138614105: U5 spliceosomal RNA [K14279]
  138614106: U5 spliceosomal RNA [K14279]
  138614107: U5 spliceosomal RNA [K14279]
  138614109: U5 spliceosomal RNA [K14279]
  138614111: U5 spliceosomal RNA [K14279]
  138614112: U5 spliceosomal RNA [K14279]
  138614113: U5 spliceosomal RNA [K14279]
  138614114: U5 spliceosomal RNA [K14279]
  138614115: U5 spliceosomal RNA [K14279]
  138614116: U5 spliceosomal RNA [K14279]
  138614117: U5 spliceosomal RNA [K14279]
  138614118: U5 spliceosomal RNA [K14279]
  casc3 (138608296): protein CASC3 [K14323]
  srsf9 (138602302): serine/arginine-rich splicing factor 9 [K21123]
  cwc25 (138604880): pre-mRNA-splicing factor CWC25 [K28450]
  yju2 (138591478): splicing factor YJU2 [K28527]
